Ubiquinone and other terpenoid-quinone biosynthesis - Typha angustifolia (narrow-leaf cattail)
KEGG pathway tang00130
Organism: Typha angustifolia (narrow-leaf cattail) (Eukaryotes > Plants > Monocots > Cattail family)
Projected from a reference pathway through KEGG orthologs, so not all of it need apply to this organism.
Only part of this genome's gene assignments is listed here.
Class: Metabolism > Metabolism of cofactors and vitamins

Ubiquinone (UQ), also called coenzyme Q, and plastoquinone (PQ) are electron carriers in oxidative phosphorylation and photosynthesis, respectively. The quinoid nucleus of ubiquinone is derived from the shikimate pathway; 4-hydroxybenzoate is directly formed from chorismate in bacteria, while it can be formed from either chorismate or tyrosine in yeast. The following biosynthesis of terpenoid moiety involves reactions of prenylation, decarboxylation, and three hydroxylations alternating with three methylations. The order of these reactions are somewhat different between bacteria and yeast. Phylloquinone (vitamin K1), menaquinone (vitamin K2), and tocopherol (vitamin E) are fat-soluble vitamins. Phylloquinone is a compound present in all photosynthetic plants serving as a cofactor for photosystem I-mediated electron transport. Menaquinone is an obligatory component of the electron-transfer pathway in bacteria.

Phylloquinone biosynthesis, chorismate (+ phytyl-PP) => phylloquinol (module M00932, complete in this genome):
1. Chorismate <=> Isochorismate (R01717, EC 5.4.4.2). Catalysed by menaquinone-specific isochorismate synthase: 140777622; isochorismate synthase / 2-succinyl-5-enolpyruvyl-6-hydroxy-3-cyclohexene-1-carboxylate synthase / 2-succinyl-6-hydroxy-2,4-cyclohexadiene-1-carboxylate synthase / o-succinylbenzoate synthase: 140779153.
2. Isochorismate => 2-Succinyl-5-enolpyruvyl-6-hydroxy-3-cyclohexene-1-carboxylate. Isochorismate + 2-Oxoglutarate <=> 2-Succinyl-5-enolpyruvyl-6-hydroxy-3-cyclohexene-1-carboxylate + CO2 (R08165, EC 2.2.1.9). Catalysed by isochorismate synthase / 2-succinyl-5-enolpyruvyl-6-hydroxy-3-cyclohexene-1-carboxylate synthase / 2-succinyl-6-hydroxy-2,4-cyclohexadiene-1-carboxylate synthase / o-succinylbenzoate synthase: 140779153.
3. 2-Succinyl-5-enolpyruvyl-6-hydroxy-3-cyclohexene-1-carboxylate => (1R,6R)-6-Hydroxy-2-succinylcyclohexa-2,4-diene-1-carboxylate. 2-Succinyl-5-enolpyruvyl-6-hydroxy-3-cyclohexene-1-carboxylate <=> (1R,6R)-6-Hydroxy-2-succinylcyclohexa-2,4-diene-1-carboxylate + Pyruvate (R08166, EC 4.2.99.20). Catalysed by isochorismate synthase / 2-succinyl-5-enolpyruvyl-6-hydroxy-3-cyclohexene-1-carboxylate synthase / 2-succinyl-6-hydroxy-2,4-cyclohexadiene-1-carboxylate synthase / o-succinylbenzoate synthase: 140779153.
4. (1R,6R)-6-Hydroxy-2-succinylcyclohexa-2,4-diene-1-carboxylate => 2-Succinylbenzoate. 2-Succinylbenzoate + H2O <=> (1R,6R)-6-Hydroxy-2-succinylcyclohexa-2,4-diene-1-carboxylate (R04031, EC 4.2.1.113). Catalysed by isochorismate synthase / 2-succinyl-5-enolpyruvyl-6-hydroxy-3-cyclohexene-1-carboxylate synthase / 2-succinyl-6-hydroxy-2,4-cyclohexadiene-1-carboxylate synthase / o-succinylbenzoate synthase: 140779153.
5. 2-Succinylbenzoate => 2-Succinylbenzoyl-CoA. ATP + 2-Succinylbenzoate + CoA <=> AMP + Diphosphate + 2-Succinylbenzoyl-CoA (R04030, EC 6.2.1.26). Catalysed by o-succinylbenzoate---CoA ligase: 140771099.
6. 2-Succinylbenzoyl-CoA <=> 1,4-Dihydroxy-2-naphthoyl-CoA. 2-Succinylbenzoyl-CoA <=> 1,4-Dihydroxy-2-naphthoyl-CoA + H2O (R07263, EC 4.1.3.36). Catalysed by naphthoate synthase: 140769646.
7. 1,4-Dihydroxy-2-naphthoyl-CoA => 1,4-Dihydroxy-2-naphthoate. Reaction R07262.
8. 1,4-Dihydroxy-2-naphthoate => 2-Carboxy-1,4-naphthoquinone. Reaction R12254.
9. 2-Carboxy-1,4-naphthoquinone + Phytyl diphosphate => 2-Phytyl-1,4-naphthoquinone. Phytyl diphosphate + 2-Carboxy-1,4-naphthoquinone <=> 2-Phytyl-1,4-naphthoquinone + Diphosphate + CO2 (R12255, EC 2.5.1.130). Catalysed by 2-carboxy-1,4-naphthoquinone phytyltransferase: 140777467.
10. 2-Phytyl-1,4-naphthoquinone => Demethylphylloquinol. 2-Phytyl-1,4-naphthoquinone + NADPH + H+ <=> Demethylphylloquinol + NADP+ (R11061, EC 1.6.5.12). Catalysed by demethylphylloquinone reductase: 140760060.
11. Demethylphylloquinol => Phylloquinol. Demethylphylloquinol + S-Adenosyl-L-methionine <=> Phylloquinol + S-Adenosyl-L-homocysteine (R04994, EC 2.1.1.329). Catalysed by demethylphylloquinol methyltransferase: 140765177.

Tocopherol/tocotorienol biosynthesis, homogentisate + phytyl/geranylgeranyl-PP => tocopherol/tocotorienol (module M00112, partly present):
1. Phytyl diphosphate + Homogentisate => 2-Methyl-6-phytylquinol. Reaction R07500.
2. 2-Methyl-6-phytylquinol => 2,3-Dimethyl-5-phytylquinol. Reaction R07501.
3. 2,3-Dimethyl-5-phytylquinol <=> gamma-Tocopherol (R07502, EC 5.5.1.24). Catalysed by tocopherol cyclase: 140764952.
4. gamma-Tocopherol => alpha-Tocopherol. S-Adenosyl-L-methionine + gamma-Tocopherol <=> S-Adenosyl-L-homocysteine + alpha-Tocopherol (R07236, EC 2.1.1.95). Catalysed by tocopherol O-methyltransferase: 140762404.
5. From the product of step 1: 2-Methyl-6-phytylquinol <=> delta-Tocopherol (R07503, EC 5.5.1.24). Catalysed by tocopherol cyclase: 140764952.
6. delta-Tocopherol => beta-Tocopherol. delta-Tocopherol + S-Adenosyl-L-methionine <=> beta-Tocopherol + S-Adenosyl-L-homocysteine (R07504, EC 2.1.1.95). Catalysed by tocopherol O-methyltransferase: 140762404.
7. From the substrate of step 1: Geranylgeranyl diphosphate + Homogentisate => 6-Geranylgeranyl-2-methylbenzene-1,4-diol. Reaction R10708.
8. 6-Geranylgeranyl-2-methylbenzene-1,4-diol => 6-Geranylgeranyl-2,3-dimethylbenzene-1,4-diol. Reaction R10710.
9. 6-Geranylgeranyl-2,3-dimethylbenzene-1,4-diol => gamma-Tocotrienol. gamma-Tocotrienol <=> 6-Geranylgeranyl-2,3-dimethylbenzene-1,4-diol (R10624, EC 5.5.1.24). Catalysed by tocopherol cyclase: 140764952.
10. gamma-Tocotrienol => alpha-Tocotrienol. S-Adenosyl-L-methionine + gamma-Tocotrienol <=> S-Adenosyl-L-homocysteine + alpha-Tocotrienol (R10491, EC 2.1.1.95). Catalysed by tocopherol O-methyltransferase: 140762404.
11. From the product of step 7: 6-Geranylgeranyl-2-methylbenzene-1,4-diol => delta-Tocotrienol. delta-Tocotrienol <=> 6-Geranylgeranyl-2-methylbenzene-1,4-diol (R10623, EC 5.5.1.24). Catalysed by tocopherol cyclase: 140764952.
12. delta-Tocotrienol => beta-Tocotrienol. S-Adenosyl-L-methionine + delta-Tocotrienol <=> S-Adenosyl-L-homocysteine + beta-Tocotrienol (R10492, EC 2.1.1.95). Catalysed by tocopherol O-methyltransferase: 140762404.

Ubiquinone biosynthesis, eukaryotes, 4-hydroxybenzoate + polyprenyl-PP => ubiquinone (module M00128, partly present):
1. 4-Hydroxybenzoate + all-trans-Polyprenyl diphosphate => 4-Hydroxy-3-polyprenylbenzoate. all-trans-Polyprenyl diphosphate + 4-Hydroxybenzoate <=> 4-Hydroxy-3-polyprenylbenzoate + Diphosphate (R05000, EC 2.5.1.39). Catalysed by 4-hydroxybenzoate polyprenyltransferase: 140770320.
2. 4-Hydroxy-3-polyprenylbenzoate => 3,4-Dihydroxy-5-polyprenylbenzoate. Reaction R08770.
3. 3,4-Dihydroxy-5-polyprenylbenzoate => 3-Methoxy-4-hydroxy-5-polyprenylbenzoate. 3,4-Dihydroxy-5-polyprenylbenzoate + S-Adenosyl-L-methionine <=> 3-Methoxy-4-hydroxy-5-polyprenylbenzoate + S-Adenosyl-L-homocysteine (R08771, EC 2.1.1.114). Catalysed by polyprenyldihydroxybenzoate methyltransferase / 3-demethylubiquinol 3-O-methyltransferase: 140779957.
4. 3-Methoxy-4-hydroxy-5-polyprenylbenzoate => 2-Polyprenyl-6-methoxyphenol. 3-Methoxy-4-hydroxy-5-polyprenylbenzoate <=> 2-Polyprenyl-6-methoxyphenol + CO2 (R08772, EC 4.1.1.130). Catalysed by 4-hydroxy-3-methoxy-5-polyprenylbenzoate decarboxylase: 140772418.
5. 2-Polyprenyl-6-methoxyphenol => 2-Methoxy-6-all-trans-polyprenyl-1,4-benzoquinol. Reaction R13426.
6. 2-Methoxy-6-all-trans-polyprenyl-1,4-benzoquinol => 5-Methoxy-2-methyl-3-(all-trans-polyprenyl)benzene-1,4-diol. S-Adenosyl-L-methionine + 2-Methoxy-6-all-trans-polyprenyl-1,4-benzoquinol <=> S-Adenosyl-L-homocysteine + 5-Methoxy-2-methyl-3-(all-trans-polyprenyl)benzene-1,4-diol (R09737, EC 2.1.1.201). Catalysed by 2-methoxy-6-polyprenyl-1,4-benzoquinol methylase: 140758500.
7. 5-Methoxy-2-methyl-3-(all-trans-polyprenyl)benzene-1,4-diol <=> 2-Polyprenyl-3-methyl-6-methoxy-1,4-benzoquinone. Reaction R13456.
8. 2-Polyprenyl-3-methyl-6-methoxy-1,4-benzoquinone => 2-Polyprenyl-3-methyl-5-hydroxy-6-methoxy-1,4-benzoquinone. Reaction R13408.
9. 2-Polyprenyl-3-methyl-5-hydroxy-6-methoxy-1,4-benzoquinone <=> Ubiquinone. 2-Polyprenyl-3-methyl-5-hydroxy-6-methoxy-1,4-benzoquinone + S-Adenosyl-L-methionine <=> Ubiquinone + S-Adenosyl-L-homocysteine (R08781, EC 2.1.1.64). Catalysed by polyprenyldihydroxybenzoate methyltransferase / 3-demethylubiquinol 3-O-methyltransferase: 140779957.

Further reactions:
* Homogentisate + all-trans-Nonaprenyl diphosphate => 2-Methyl-6-solanyl-1,4-benzoquinol. Homogentisate + all-trans-Nonaprenyl diphosphate <=> 2-Methyl-6-solanyl-1,4-benzoquinol + Diphosphate + CO2 (R08782, EC 2.5.1.117). Catalysed by homogentisate solanesyltransferase: 140758860.
* 4-Coumarate => p-Coumaroyl-CoA. ATP + 4-Coumarate + CoA <=> AMP + Diphosphate + p-Coumaroyl-CoA (R01616, EC 6.2.1.12). Catalysed by 4-coumarate--CoA ligase: 140761459, 140763410.
* 2-Hexaprenyl-3-methyl-5-hydroxy-6-methoxy-1,4-benzoquinone => Ubiquinone. 2-Hexaprenyl-3-methyl-5-hydroxy-6-methoxy-1,4-benzoquinone + S-Adenosyl-L-methionine <=> Ubiquinone-6 + S-Adenosyl-L-homocysteine (R02175, EC 2.1.1.64). Catalysed by polyprenyldihydroxybenzoate methyltransferase / 3-demethylubiquinol 3-O-methyltransferase: 140779957.
* S-Adenosyl-L-methionine + 3-Demethylubiquinone-9 <=> S-Adenosyl-L-homocysteine + Ubiquinone-9 (R07235, EC 2.1.1.64). Catalysed by polyprenyldihydroxybenzoate methyltransferase / 3-demethylubiquinol 3-O-methyltransferase: 140779957.
* 2-Polyprenyl-6-methoxy-1,4-benzoquinone + S-Adenosyl-L-methionine <=> 2-Polyprenyl-3-methyl-6-methoxy-1,4-benzoquinone + S-Adenosyl-L-homocysteine (R08774). Catalysed by 2-methoxy-6-polyprenyl-1,4-benzoquinol methylase: 140758500.

Modules complete in this genome:
* Phylloquinone biosynthesis, chorismate (+ phytyl-PP) => phylloquinol (M00932)
* Plastoquinone biosynthesis, homogentisate + solanesyl-PP => plastoquinol (M00933)
